phaeogem Schizocladia ischiensis: caffeine degradation III (bacteria, via demethylation)
Organism: Schizocladia ischiensis
3 reactions and 2 genes.

- 7-methylxanthine + NAD(P)H + dioxygen + H+ → xanthine + NAD(P)+ + formaldehyde + H2O in the cytosol. rxn07755, encoded by S_ischiensis_contig53_15159_1.
- xanthine + NAD+ + H2O ⇌ urate + NADH + H+ in the cytosol. xanthine:NAD+ oxidoreductase, encoded by S_ischiensis_contig2_5612_1.
- xanthine + dioxygen + H2O → urate + hydrogen peroxide in the cytosol. Xanthine:oxygen oxidoreductase, encoded by S_ischiensis_contig2_5612_1.

Genes: S_ischiensis_contig53_15159_1, S_ischiensis_contig2_5612_1